Regulon: glysoja_030928 targets
Species: Glycine soja
Database: PlantRegMap
Method: promoter scan with the factor's binding motif, no further support

Genes with the motif in their promoter (433):
glysoja_023634 glysoja_035910 glysoja_038549 glysoja_006524 glysoja_011732 glysoja_025914 glysoja_015375 glysoja_021620 glysoja_041183 glysoja_022859 glysoja_017818 glysoja_020799 glysoja_046875 glysoja_035815 glysoja_046421 glysoja_020318 glysoja_030691 glysoja_018052 glysoja_025714 glysoja_026437 glysoja_047176 glysoja_018597 glysoja_035379 glysoja_044071 glysoja_044840
glysoja_029979 glysoja_046692 glysoja_000205 glysoja_037863 glysoja_002069 glysoja_027494 glysoja_019195 glysoja_016078 glysoja_019222 glysoja_025021 glysoja_001971 glysoja_004720 glysoja_044274 glysoja_034429 glysoja_038607 glysoja_037437 glysoja_023045 glysoja_043521 glysoja_017208 glysoja_014044 glysoja_019454 glysoja_009686 glysoja_010532 glysoja_000513 glysoja_014341
glysoja_007659 glysoja_023068 glysoja_002012 glysoja_016795 glysoja_016895 glysoja_040237 glysoja_037590 glysoja_027203 glysoja_035852 glysoja_048615 glysoja_035500 glysoja_001135 glysoja_038119 glysoja_030787 glysoja_042083 glysoja_040895 glysoja_011246 glysoja_013643 glysoja_004967 glysoja_008159 glysoja_035142 glysoja_013612 glysoja_038606 glysoja_000903 glysoja_034235
glysoja_044783 glysoja_033977 glysoja_046982 glysoja_033070 glysoja_006471 glysoja_005895 glysoja_033860 glysoja_003883 glysoja_044343 glysoja_016055 glysoja_033462 glysoja_029171 glysoja_044358 glysoja_019189 glysoja_023280 glysoja_014443 glysoja_014625 glysoja_042975 glysoja_006698 glysoja_042234 glysoja_024775 glysoja_045817 glysoja_045336 glysoja_050040 glysoja_022015
glysoja_013309 glysoja_016187 glysoja_002294 glysoja_020498 glysoja_042207 glysoja_021832 glysoja_019093 glysoja_026732 glysoja_048631 glysoja_042784 glysoja_041337 glysoja_020818 glysoja_012114 glysoja_031897 glysoja_002408 glysoja_048431 glysoja_032609 glysoja_001927 glysoja_030970 glysoja_016211 glysoja_015847 glysoja_049644 glysoja_011518 glysoja_041037 glysoja_014914
glysoja_046635 glysoja_035603 glysoja_000045 glysoja_045032 glysoja_040254 glysoja_031739 glysoja_006000 glysoja_003447 glysoja_024541 glysoja_018030 glysoja_044627 glysoja_024242 glysoja_038888 glysoja_049537 glysoja_048976 glysoja_048721 glysoja_009066 glysoja_015480 glysoja_034640 glysoja_007780 glysoja_041750 glysoja_019037 glysoja_042707 glysoja_006720 glysoja_019281
glysoja_029011 glysoja_028534 glysoja_017751 glysoja_016534 glysoja_001926 glysoja_013951 glysoja_015301 glysoja_031569 glysoja_006838 glysoja_014673 glysoja_004468 glysoja_048479 glysoja_024584 glysoja_013092 glysoja_003508 glysoja_019087 glysoja_032800 glysoja_048803 glysoja_032445 glysoja_028590 glysoja_002807 glysoja_000200 glysoja_048959 glysoja_041826 glysoja_026151
glysoja_018406 glysoja_046259 glysoja_024925 glysoja_038331 glysoja_039823 glysoja_024984 glysoja_046475 glysoja_011741 glysoja_040051 glysoja_012760 glysoja_007505 glysoja_008012 glysoja_033610 glysoja_049310 glysoja_029237 glysoja_030557 glysoja_012960 glysoja_005848 glysoja_001654 glysoja_000786 glysoja_003253 glysoja_042398 glysoja_034567 glysoja_021348 glysoja_005058
glysoja_006172 glysoja_046834 glysoja_021496 glysoja_032293 glysoja_007836 glysoja_040658 glysoja_026706 glysoja_016213 glysoja_039730 glysoja_010071 glysoja_032769 glysoja_010482 glysoja_025043 glysoja_021447 glysoja_033844 glysoja_029280 glysoja_019805 glysoja_031797 glysoja_029270 glysoja_045004 glysoja_002013 glysoja_006538 glysoja_032526 glysoja_014972 glysoja_046589
glysoja_016636 glysoja_030972 glysoja_006952 glysoja_024862 glysoja_025268 glysoja_005002 glysoja_034145 glysoja_021472 glysoja_036755 glysoja_038292 glysoja_018210 glysoja_018336 glysoja_022196 glysoja_048616 glysoja_021964 glysoja_044704 glysoja_025852 glysoja_007564 glysoja_009683 glysoja_010273 glysoja_035894 glysoja_036121 glysoja_006947 glysoja_045531 glysoja_048882
glysoja_008638 glysoja_024109 glysoja_014572 glysoja_020939 glysoja_040450 glysoja_008230 glysoja_001241 glysoja_044574 glysoja_016668 glysoja_029729 glysoja_017401 glysoja_008010 glysoja_025859 glysoja_007917 glysoja_036582 glysoja_008059 glysoja_002436 glysoja_017024 glysoja_010784 glysoja_021743 glysoja_021676 glysoja_031333 glysoja_046008 glysoja_035430 glysoja_003683
glysoja_022249 glysoja_024362 glysoja_014672 glysoja_011532 glysoja_031800 glysoja_043859 glysoja_037849 glysoja_046952 glysoja_032960 glysoja_018750 glysoja_037281 glysoja_045805 glysoja_025158 glysoja_022842 glysoja_024323 glysoja_028827 glysoja_029761 glysoja_004914 glysoja_014873 glysoja_046375 glysoja_003249 glysoja_045869 glysoja_030389 glysoja_011042 glysoja_001164
glysoja_005811 glysoja_000245 glysoja_021570 glysoja_037664 glysoja_002500 glysoja_033645 glysoja_028809 glysoja_015357 glysoja_013088 glysoja_049333 glysoja_008358 glysoja_045003 glysoja_040838 glysoja_041941 glysoja_028844 glysoja_009872 glysoja_017571 glysoja_032179 glysoja_029909 glysoja_022197 glysoja_046525 glysoja_036439 glysoja_040545 glysoja_044939 glysoja_016858
glysoja_025656 glysoja_004188 glysoja_041741 glysoja_005054 glysoja_012161 glysoja_017694 glysoja_004996 glysoja_049357 glysoja_040366 glysoja_037948 glysoja_013787 glysoja_021576 glysoja_019282 glysoja_015792 glysoja_035701 glysoja_033322 glysoja_039576 glysoja_043410 glysoja_019839 glysoja_045257 glysoja_012436 glysoja_039849 glysoja_000573 glysoja_002999 glysoja_005879
glysoja_043662 glysoja_006287 glysoja_039329 glysoja_030402 glysoja_019794 glysoja_001263 glysoja_016893 glysoja_012262 glysoja_026722 glysoja_042113 glysoja_040258 glysoja_040533 glysoja_015087 glysoja_003701 glysoja_023320 glysoja_001682 glysoja_026909 glysoja_013715 glysoja_034843 glysoja_002539 glysoja_019212 glysoja_049560 glysoja_025085 glysoja_003238 glysoja_011098
glysoja_041728 glysoja_042194 glysoja_046969 glysoja_030377 glysoja_040915 glysoja_033400 glysoja_039759 glysoja_007013 glysoja_038592 glysoja_026875 glysoja_046763 glysoja_038796 glysoja_007684 glysoja_049872 glysoja_002383 glysoja_030832 glysoja_025333 glysoja_021232 glysoja_012165 glysoja_047626 glysoja_028520 glysoja_034144 glysoja_038691 glysoja_015369 glysoja_050366
glysoja_011834 glysoja_015386 glysoja_012711 glysoja_028501 glysoja_037703 glysoja_022274 glysoja_049965 glysoja_044949 glysoja_019853 glysoja_023087 glysoja_017100 glysoja_038687 glysoja_005927 glysoja_008729 glysoja_011238 glysoja_035745 glysoja_008749 glysoja_023616 glysoja_003649 glysoja_005538 glysoja_015741 glysoja_025913 glysoja_020021 glysoja_000977 glysoja_041744
glysoja_010099 glysoja_002994 glysoja_018404 glysoja_034882 glysoja_040734 glysoja_008968 glysoja_006769 glysoja_050361
